Spermidine biosynthesis in Ethanoligenens harbinense YUAN-3

Class: Amine and polyamine biosynthesis. Proteins placed by automatic annotation (unreviewed entries).

Sub-pathway: spermidine from putrescine
Step 1 of 1: spermidine synthase (EC 2.5.1.16). Genes: speE (Ethha_0735, E6U2L3), speE (Ethha_1612, E6U8R2)
  S-adenosyl 3-(methylsulfanyl)propylamine + putrescine = S-methyl-5'-thioadenosine + spermidine + H(+) [RHEA:12721]
